Organism: Rattus norvegicus (translated from human by orthology)
Evidence: text mining, prediction, high-throughput screens or automatic expansion of pathway diagrams; not curated as such by hand

Text-mined or predicted regulation:
Prkca acts on [this gene product] [NetworKIN; PMID 17570479]
Prkdc acts on [this gene product] [NetworKIN; PMID 17570479]
A6HC66 regulates transcription of [this gene product] [PAZAR, DoRothEA confidence D; PMID 21447827]
Transcription factors without a cited paper, each regulates transcription of [this gene product]: A0A0G2JSI8, A0A8I5ZRK7, A6JX14, Cebpz, Etv1, Etv4, Foxp1, Nr1h3, Sox13, Sp2, Srebf2, Zhx2 [ReMap, DoRothEA confidence D]; A0A8I5ZMQ8, Egr1, Ets1, Foxa1, Hnf4a, Prdm14, Runx1, Spi1, Tal1, Tfap2c [PAZAR, DoRothEA confidence D]; Bdp1, Gtf2b, Nfya, Nfyb, Polr3a, Tbp [ENCODE-proximal]; E2f4, Gata3 [HOCOMOCO, PAZAR, DoRothEA confidence C]; Gata2 [JASPAR, PAZAR, DoRothEA confidence C]; Mitf [HOCOMOCO, PAZAR, ReMap, DoRothEA confidence B]

Target: Ppp6r3
Identifier: F1MAH5